# Cysteine and methionine metabolism - Microchaete diplosiphon
KEGG pathway mdp00270
Organism: Microchaete diplosiphon (Prokaryotes > Bacteria > Cyanobacteriota > Microchaete)
Derived from the reference map by orthology, which does not show that the pathway is active here.
Only part of this genome's gene assignments is listed here.
Class: Metabolism > Amino acid metabolism

Cysteine and methionine are sulfur-containing amino acids. Cysteine is synthesized from serine through different pathways in different organism groups. In bacteria and plants, cysteine is converted from serine (via acetylserine) by transfer of hydrogen sulfide. In animals, methionine-derived homocysteine is used as sulfur source and its condensation product with serine (cystathionine) is converted to cysteine. Cysteine is metabolized to pyruvate in multiple routes. Methionine is an essential amino acid, which animals cannot synthesize. In bacteria and plants, methionine is synthesized from aspartate. S-Adenosylmethionine (SAM), synthesized from methionine and ATP, is a methyl group donor in many important transfer reactions including DNA methylation for regulation of gene expression. SAM may also be used to regenerate methionine in the methionine salvage pathway.

Cysteine biosynthesis, serine => cysteine (module M00021, complete in this genome)
(1) L-Serine <=> O-Acetyl-L-serine. L-Serine + Acetyl-CoA <=> O-Acetyl-L-serine + CoA (R00586, EC 2.3.1.30). Catalysed by serine O-acetyltransferase: NIES3275_22760, NIES3275_27320, NIES3275_43270.
(2) O-Acetyl-L-serine + Hydrogen sulfide => L-Cysteine. O-Acetyl-L-serine + Hydrogen sulfide <=> L-Cysteine + Acetate (R00897, EC 2.5.1.47). Catalysed by cysteine synthase: NIES3275_07730, NIES3275_21010, NIES3275_22780, NIES3275_42070.

Methionine salvage pathway (module M00034, partly present)
(1) L-Methionine => S-Adenosyl-L-methionine. Orthophosphate + Diphosphate + S-Adenosyl-L-methionine <=> ATP + L-Methionine + H2O (R00177, EC 2.5.1.6). Catalysed by S-adenosylmethionine synthetase: NIES3275_49560.
(2) S-Adenosyl-L-methionine => S-Adenosylmethioninamine. S-Adenosyl-L-methionine + H+ <=> S-Adenosylmethioninamine + CO2 (R00178, EC 4.1.1.50). Catalysed by S-adenosylmethionine decarboxylase: NIES3275_52250.
(3) S-Adenosylmethioninamine => 5'-Methylthioadenosine. Reaction R01920.
(4) 5'-Methylthioadenosine => 5-Methylthio-D-ribose. Reaction R01401.
(5) 5-Methylthio-D-ribose => S-Methyl-5-thio-D-ribose 1-phosphate. Reaction R04143.
  Alternative to steps 4-5: 5'-Methylthioadenosine => S-Methyl-5-thio-D-ribose 1-phosphate. 5'-Methylthioadenosine + Orthophosphate <=> Adenine + S-Methyl-5-thio-D-ribose 1-phosphate (R01402, EC 2.4.2.28). Catalysed by 5'-methylthioadenosine phosphorylase: NIES3275_56580; purine-nucleoside/S-methyl-5'-thioadenosine phosphorylase / adenosine deaminase: NIES3275_44140.
(6) S-Methyl-5-thio-D-ribose 1-phosphate <=> S-Methyl-5-thio-D-ribulose 1-phosphate (R04420, EC 5.3.1.23). Catalysed by methylthioribose-1-phosphate isomerase: NIES3275_49500.
(7) S-Methyl-5-thio-D-ribulose 1-phosphate => 2,3-Diketo-5-methylthiopentyl-1-phosphate. S-Methyl-5-thio-D-ribulose 1-phosphate <=> 2,3-Diketo-5-methylthiopentyl-1-phosphate + H2O (R07392, EC 4.2.1.109). Catalysed by methylthioribulose-1-phosphate dehydratase: NIES3275_01130.
(8) 2,3-Diketo-5-methylthiopentyl-1-phosphate => 2-Hydroxy-3-keto-5-methylthiopentenyl-1-phosphate. Reaction R07393.
(9) 2-Hydroxy-3-keto-5-methylthiopentenyl-1-phosphate => 1,2-Dihydroxy-5-(methylthio)pent-1-en-3-one. 2-Hydroxy-3-keto-5-methylthiopentenyl-1-phosphate + H2O <=> 1,2-Dihydroxy-5-(methylthio)pent-1-en-3-one + Orthophosphate (R07394, EC 3.1.3.87). Catalysed by 2-hydroxy-3-keto-5-methylthiopentenyl-1-phosphate phosphatase: NIES3275_01120.
(10) 1,2-Dihydroxy-5-(methylthio)pent-1-en-3-one => 4-Methylthio-2-oxobutanoic acid. 1,2-Dihydroxy-5-(methylthio)pent-1-en-3-one + Oxygen <=> 4-Methylthio-2-oxobutanoic acid + Formate (R07364, EC 1.13.11.54). Catalysed by 1,2-dihydroxy-3-keto-5-methylthiopentene dioxygenase: NIES3275_01110, NIES3275_69420.
(11) 4-Methylthio-2-oxobutanoic acid => L-Methionine. Reaction R07396 or R12507.

Methionine biosynthesis, aspartate => homoserine => methionine (module M00017, partly present)
(1) L-Aspartate => 4-Phospho-L-aspartate. ATP + L-Aspartate <=> ADP + 4-Phospho-L-aspartate (R00480, EC 2.7.2.4). Catalysed by aspartate kinase: NIES3275_68200.
(2) 4-Phospho-L-aspartate => L-Aspartate 4-semialdehyde. L-Aspartate 4-semialdehyde + Orthophosphate + NADP+ <=> 4-Phospho-L-aspartate + NADPH + H+ (R02291, EC 1.2.1.11). Catalysed by aspartate-semialdehyde dehydrogenase: NIES3275_29440.
(3) L-Aspartate 4-semialdehyde <=> L-Homoserine. L-Homoserine + NAD+ <=> L-Aspartate 4-semialdehyde + NADH + H+ (R01773, EC 1.1.1.3). Catalysed by homoserine dehydrogenase: NIES3275_49520. Alternatively: L-Homoserine + NADP+ <=> L-Aspartate 4-semialdehyde + NADPH + H+ (R01775, EC 1.1.1.3). Catalysed by homoserine dehydrogenase: NIES3275_49520.
(4) L-Homoserine <=> O-Succinyl-L-homoserine. Succinyl-CoA + L-Homoserine <=> CoA + O-Succinyl-L-homoserine (R01777, EC 2.3.1.46). Catalysed by homoserine O-acetyltransferase/O-succinyltransferase: NIES3275_31380.
(5) O-Succinyl-L-homoserine => L-Cystathionine. Reaction R03260.
(6) From the product of step 3: L-Homoserine => O-Phospho-L-homoserine. ATP + L-Homoserine <=> ADP + O-Phospho-L-homoserine (R01771, EC 2.7.1.39). Catalysed by homoserine kinase: NIES3275_14150.
(7) O-Phospho-L-homoserine => L-Cystathionine. Reaction R13363.
(8) L-Cystathionine => L-Homocysteine. Reaction R01286.
(9) L-Homocysteine => L-Methionine. 5-Methyltetrahydrofolate + L-Homocysteine <=> Tetrahydrofolate + L-Methionine (R00946, EC 2.1.1.13). Catalysed by 5-methyltetrahydrofolate--homocysteine methyltransferase: NIES3275_46330.

Methionine degradation (module M00035, partly present)
(1) L-Methionine => S-Adenosyl-L-methionine. Reaction R00177 (NIES3275_49560), as in step 1 of module M00034.
(2) S-Adenosyl-L-methionine => S-Adenosyl-L-homocysteine. S-Adenosyl-L-methionine + DNA cytosine <=> S-Adenosyl-L-homocysteine + 5-Methylcytosine in DNA (R04858, EC 2.1.1.37). Catalysed by DNA (cytosine-5)-methyltransferase 1: NIES3275_04070, NIES3275_20670, NIES3275_29470, NIES3275_53490.
(3) S-Adenosyl-L-homocysteine => L-Homocysteine. S-Adenosyl-L-homocysteine + H2O <=> Adenosine + L-Homocysteine (R00192, EC 3.13.2.1). Catalysed by adenosylhomocysteinase: NIES3275_12010.
(4) L-Serine + L-Homocysteine => L-Cystathionine. Reaction R01290.

Further reactions
  Methanethiol => L-Methionine. O-Acetyl-L-homoserine + Methanethiol <=> L-Methionine + Acetate (R00651, EC 2.5.1.49). Catalysed by O-acetylhomoserine (thiol)-lyase: NIES3275_31390.
  1,2-Dihydroxy-5-(methylthio)pent-1-en-3-one => 3-(Methylthio)propanoate. 1,2-Dihydroxy-5-(methylthio)pent-1-en-3-one + Oxygen <=> 3-(Methylthio)propanoate + Formate + CO (R07363, EC 1.13.11.53). Catalysed by 1,2-dihydroxy-3-keto-5-methylthiopentene dioxygenase: NIES3275_01110, NIES3275_69420.
  L-Aspartate 4-semialdehyde => L-Homocysteine. Hydrogen sulfide + L-Aspartate 4-semialdehyde + 2 Reduced ferredoxin + 2 H+ <=> L-Homocysteine + H2O + 2 Oxidized ferredoxin (R12505, EC 2.8.1.16). Catalysed by L-aspartate semialdehyde sulfurtransferase: NIES3275_24140.
  L-Homoserine => O-Acetyl-L-homoserine. Acetyl-CoA + L-Homoserine <=> CoA + O-Acetyl-L-homoserine (R01776, EC 2.3.1.31). Catalysed by homoserine O-acetyltransferase/O-succinyltransferase: NIES3275_31380.
  O-Acetyl-L-homoserine => L-Homocysteine. O-Acetyl-L-homoserine + Hydrogen sulfide <=> L-Homocysteine + Acetate (R01287, EC 2.5.1.49). Catalysed by O-acetylhomoserine (thiol)-lyase: NIES3275_31390.
  O-Acetyl-L-homoserine => L-Homocysteine. O-Acetyl-L-homoserine + Thiosulfate + Thioredoxin + H+ <=> L-Homocysteine + Sulfite + Thioredoxin disulfide + Acetate (R02026). Catalysed by O-acetylhomoserine (thiol)-lyase: NIES3275_31390.
  3-Sulfino-L-alanine => 3-Sulfinylpyruvate. 3-Sulfino-L-alanine + 2-Oxoglutarate <=> 3-Sulfinylpyruvate + L-Glutamate (R02619, EC 2.6.1.1). Catalysed by aspartate aminotransferase: NIES3275_10760.
  Mercaptopyruvate => Pyruvate. Mercaptopyruvate + Thioredoxin <=> Hydrogen sulfide + Pyruvate + Thioredoxin disulfide (R03105, EC 2.8.1.2). Catalysed by thiosulfate/3-mercaptopyruvate sulfurtransferase: NIES3275_25070, NIES3275_28530, NIES3275_39070.
  L-Cysteine <=> Mercaptopyruvate. L-Cysteine + 2-Oxoglutarate <=> Mercaptopyruvate + Glutamate (R00896, EC 2.6.1.1). Catalysed by aspartate aminotransferase: NIES3275_10760.
  L-Cysteate <=> 3-Sulfopyruvate. L-Cysteate + 2-Oxoglutarate <=> 3-Sulfopyruvate + L-Glutamate (R02433, EC 2.6.1.1). Catalysed by aspartate aminotransferase: NIES3275_10760.
  O-Phospho-L-serine <=> 3-Phosphonooxypyruvate. O-Phospho-L-serine + 2-Oxoglutarate <=> 3-Phosphonooxypyruvate + L-Glutamate (R04173, EC 2.6.1.52). Catalysed by phosphoserine aminotransferase: NIES3275_41860.
  3-Phosphonooxypyruvate <=> 3-Phospho-D-glycerate. 3-Phospho-D-glycerate + NAD+ <=> 3-Phosphonooxypyruvate + NADH + H+ (R01513, EC 1.1.1.95). Catalysed by D-3-phosphoglycerate dehydrogenase / 2-oxoglutarate reductase: NIES3275_69290.
  O-Phospho-L-serine => L-Cysteine. O-Phospho-L-serine + Hydrogen sulfide <=> L-Cysteine + Orthophosphate (R07274, EC 2.5.1.47). Catalysed by cysteine synthase: NIES3275_07730, NIES3275_21010, NIES3275_22780, NIES3275_42070.
  (2R)-3-Sulfolactate <=> 3-Sulfopyruvate. (2R)-3-Sulfolactate + NAD+ <=> 3-Sulfopyruvate + NADH + H+ (R07136, EC 1.1.1.37). Catalysed by malate dehydrogenase: NIES3275_43120.

Modules complete in this genome
  Cysteine biosynthesis, serine => cysteine (M00021)
